Actc1
Organism: Mus musculus (translated from human by orthology)
Evidence: text mining, prediction, high-throughput screens or automatic expansion of pathway diagrams; not curated as such by hand
Identifier: P68033
Protein name: Actin, alpha cardiac muscle 1

Text-mined or predicted regulation:
Egfr (Epidermal growth factor receptor) acts on Actc1 [NetworKIN; PMID 17570479]
Igf1r acts on Actc1 [NetworKIN; PMID 17570479]
Tbp (TATA-box-binding protein) regulates transcription of Actc1 [PAZAR, DoRothEA confidence D; PMID 9571041]
Transcription factors without a cited paper, each regulates transcription of Actc1: Ep300, Max, Nanog [ENCODE-distal]; Stat1 [PAZAR, DoRothEA confidence D]
Phosphorylation at Tyr55 by Egfr [KEA; PMID 17570479]; Igf1r [KEA; PMID 17570479]